Protoporphyrin-IX biosynthesis in Lampropedia hyalina DSM 16112

Class: Porphyrin-containing compound metabolism. Proteins placed by automatic annotation (unreviewed entries).

Sub-pathway: 5-aminolevulinate from L-glutamyl-tRNA(Glu)
Step 1 of 2: glutamyl-tRNA reductase (EC 1.2.1.70). Genes: hemA (SAMN02745117_00633, A0A1M4VA64)
  (S)-4-amino-5-oxopentanoate + tRNA(Glu) + NADP(+) = L-glutamyl-tRNA(Glu) + NADPH + H(+) [RHEA:12344]
Step 2 of 2: glutamate-1-semialdehyde 2,1-aminomutase (EC 5.4.3.8). Genes: hemL (SAMN02745117_01933, A0A1M5BL26)
  (S)-4-amino-5-oxopentanoate = 5-aminolevulinate [RHEA:14265]

Sub-pathway: coproporphyrinogen-III from 5-aminolevulinate
Step 1 of 4: porphobilinogen synthase (EC 4.2.1.24). Genes: SAMN02745117_00734 (A0A1M4VUY2)
  2 5-aminolevulinate = porphobilinogen + 2 H2O + H(+) [RHEA:24064]
Step 2 of 4: hydroxymethylbilane synthase (EC 2.5.1.61). Genes: hemC (SAMN02745117_01317, A0A1M4YTP5)
  4 porphobilinogen + H2O = hydroxymethylbilane + 4 NH4(+) [RHEA:13185]
Step 3 of 4: uroporphyrinogen-III synthase (EC 4.2.1.75). Genes: SAMN02745117_01541 (A0A1M4ZY57)
  hydroxymethylbilane = uroporphyrinogen III + H2O [RHEA:18965]
Step 4 of 4: uroporphyrinogen decarboxylase (EC 4.1.1.37). Genes: hemE (SAMN02745117_00202, A0A1M4T1P0)
  uroporphyrinogen III + 4 H(+) = coproporphyrinogen III + 4 CO2 [RHEA:19865]

Sub-pathway: protoporphyrinogen-IX from coproporphyrinogen-III (AdoMet route)
Step 1 of 1: coproporphyrinogen dehydrogenase (EC 1.3.98.3). Genes: SAMN02745117_02341 (A0A1M5DAP1)
  coproporphyrinogen III + 2 S-adenosyl-L-methionine = protoporphyrinogen IX + 2 5'-deoxyadenosine + 2 L-methionine + 2 CO2 [RHEA:15425]

Sub-pathway: protoporphyrinogen-IX from coproporphyrinogen-III (O2 route)
Step 1 of 1: coproporphyrinogen oxidase (EC 1.3.3.3). Genes: hemF (SAMN02745117_00054, A0A1M4SAD2)
  coproporphyrinogen III + O2 + 2 H(+) = protoporphyrinogen IX + 2 CO2 + 2 H2O [RHEA:18257]

Sub-pathway: protoporphyrin-IX from protoporphyrinogen-IX
Step 1 of 1: protoporphyrinogen IX dehydrogenase (quinone) (EC 1.3.5.3). Genes: hemG (SAMN02745117_02310, A0A1M5D5B8)
  protoporphyrinogen IX + 3 a menaquinone = protoporphyrin IX + 3 a menaquinol [RHEA:27409]
  protoporphyrinogen IX + 3 a ubiquinone = protoporphyrin IX + 3 a ubiquinol [RHEA:63936]
  protoporphyrinogen IX + 3 a quinone = protoporphyrin IX + 3 a quinol [RHEA:65032]
